Organism: Eremothecium gossypii ATCC 10895. Proteins placed by automatic annotation (unreviewed entries).

Sub-pathway: L-valine from pyruvate
Step 1 of 4: acetolactate synthase (EC 2.2.1.6). Genes: AGOS_AEL305C (Q758Q8)
  2 pyruvate + H(+) = (2S)-2-acetolactate + CO2 [RHEA:25249]
Step 2 of 4: ketol-acid reductoisomerase (NADP(+)) (EC 1.1.1.86); ketol-acid reductoisomerase [NAD(P)(+)] (EC 1.1.1.383). Genes: AGOS_ACL198W (Q75CW4)
  (2R)-2,3-dihydroxy-3-methylbutanoate + NADP(+) = (2S)-2-acetolactate + NADPH + H(+) [RHEA:22068]
  (2R,3R)-2,3-dihydroxy-3-methylpentanoate + NADP(+) = (S)-2-ethyl-2-hydroxy-3-oxobutanoate + NADPH + H(+) [RHEA:13493]
Step 3 of 4: dihydroxy-acid dehydratase (EC 4.2.1.9). Genes: AGOS_ACL117W (Q75CN6)
  (2R)-2,3-dihydroxy-3-methylbutanoate = 3-methyl-2-oxobutanoate + H2O [RHEA:24809]
  (2R,3R)-2,3-dihydroxy-3-methylpentanoate = (S)-3-methyl-2-oxopentanoate + H2O [RHEA:27694]

Not placed at a step:
Other members. Genes: AGOS_AAL021W (Q75ET7)

Pathway: L-valine biosynthesis (amino-acid biosynthesis) in Eremothecium gossypii ATCC 10895.
